Carbohydrate-active enzymes of one genome, by CAZy family (locus or protein name [GenBank protein]).
Glycoside Hydrolases (GH) in 33 proteins; GlycosylTransferases (GT) in 35 proteins; Polysaccharide Lyases (PL) in 4 proteins; Carbohydrate Esterases (CE) in 4 proteins; Carbohydrate-Binding Modules (CBM) in 8 proteins

GH3 (3): J3P79_17245 (NagZ) [XXE62476.1]; J3P79_19765 (BglX) [XXE62945.1]; J3P79_05800 [XXE66803.1]
GH13 (7): J3P79_14735 (TreS) [XXE62010.1]; J3P79_21365 (TreC) [XXE63249.1]; J3P79_16510 [XXE62337.1]; J3P79_12820 [XXE66664.1]; J3P79_11890 [XXE66486.1]; J3P79_16505 (TreS) [XXE62336.1]; J3P79_12825 [XXE66665.1]
GH15 (1): J3P79_08850 [XXE65919.1]
GH19 (3): J3P79_12365 (fragment) [XXE66576.1]; J3P79_20635 [XXE63110.1]; J3P79_12360 (fragment) [XXE66575.1]
GH23 (4): J3P79_05630 (MltF) [XXE65325.1]; J3P79_17310 [XXE62489.1]; J3P79_18070 [XXE62629.1]; J3P79_25465 [XXE64020.1]
GH23+CBM50+CBM50 (1): J3P79_14455 [XXE61958.1]
GH31 (1): J3P79_23615 [XXE63670.1]
GH37 (1): J3P79_14495 (TreA) [XXE61965.1]
GH73 (1): J3P79_18855 (FlgJ) [XXE66913.1]
GH77 (1): J3P79_11895 (MalQ) [XXE66487.1]
GH102 (1): J3P79_24825 [XXE63897.1]
GH103 (2): J3P79_23070 (MltB) [XXE63565.1]; J3P79_23035 [XXE63559.1]
GH186 (3): J3P79_21220 [XXE63222.1]; J3P79_02135 [XXE64678.1]; J3P79_05805 [XXE65357.1]
GT2 (12): J3P79_09470 [XXE66026.1]; J3P79_18805 [XXE62765.1]; J3P79_18255 [XXE62662.1]; J3P79_02645 [XXE64776.1]; J3P79_09475 [XXE66027.1]; J3P79_02445 [XXE64738.1]; J3P79_18230 [XXE62657.1]; J3P79_00950 (PgaC) [XXE64459.1]; J3P79_18215 [XXE62655.1]; J3P79_05390 (Alg8) [XXE66799.1]; J3P79_18190 [XXE66906.1]; J3P79_02140 (MdoH) [XXE64679.1]
GT2+GT2 (1): J3P79_18840 [XXE62772.1]
GT4 (6): J3P79_15965 [XXE62232.1]; J3P79_02615 [XXE64770.1]; J3P79_06065 [XXE65408.1]; J3P79_09485 [XXE66029.1]; J3P79_04710 [XXE65154.1]; J3P79_18225 (fragment) [XXE66907.1]
GT5 (1): J3P79_11905 (GlgA) [XXE66489.1]
GT9 (2): J3P79_02605 (WaaF) [XXE64768.1]; J3P79_02610 (WaaC) [XXE64769.1]
GT19 (1): J3P79_20855 (LpxB) [XXE63150.1]
GT28 (1): J3P79_05230 (MurG) [XXE65250.1]
GT30 (1): J3P79_02715 (WaaA) [XXE64789.1]
GT35 (1): J3P79_02000 [XXE64653.1]
GT44 (1): J3P79_03325 [XXE64902.1]
GT51 (3): J3P79_22250 (MrcB) [XXE63409.1]; J3P79_02280 [XXE66772.1]; J3P79_25145 (MtgA) [XXE63959.1]
GT104 (1): J3P79_17980 (EarP) [XXE62612.1]
GT119 (2): J3P79_23075 (RodA) [XXE66942.1]; J3P79_05225 (FtsW) [XXE66796.1]
GTnc (2): J3P79_18785 (PseG) [XXE62761.1]; J3P79_12245 [XXE66555.1]
PL5 (1): J3P79_05360 [XXE65275.1]
PL7 (3): J3P79_10315 [XXE66188.1]; J3P79_24735 [XXE63879.1]; J3P79_24730 [XXE63878.1]
CE4 (1): J3P79_07520 (PuuE) [XXE65677.1]
CE4+GH153 (1): J3P79_00945 (PgaB) [XXE64458.1]
CE9 (1): J3P79_05660 (NagA) [XXE65331.1]
CE11 (1): J3P79_05260 [XXE65256.1]
CBM48+GH13 (3): J3P79_11880 (GlgX) [XXE66484.1]; J3P79_11900 (TreZ) [XXE66488.1]; J3P79_16500 (GlgB) [XXE62335.1]
CBM50 (4): J3P79_01610 (LysM) [XXE64582.1]; J3P79_20770 [XXE63134.1]; J3P79_02860 [XXE66776.1]; J3P79_00450 [XXE64368.1]

The entry described above is Pseudomonas sp. R1-7.